Peptidoglycan biosynthesis in Granulicella sibirica

Class: Cell wall biogenesis. Proteins placed by automatic annotation (unreviewed entries).

Member: D-alanine--D-alanine ligase (EC 6.3.2.4). Genes: ddl (GRAN_1608, A0A4Q0T836)
  2 D-alanine + ATP = D-alanyl-D-alanine + ADP + phosphate + H(+) [RHEA:11224]
Member: UDP-N-acetylmuramate dehydrogenase (EC 1.3.1.98). Genes: murB (GRAN_3418, A0A4Q0T4P5)
  UDP-N-acetyl-alpha-D-muramate + NADP(+) = UDP-N-acetyl-3-O-(1-carboxyvinyl)-alpha-D-glucosamine + NADPH + H(+) [RHEA:12248]
Member: glutamate racemase (EC 5.1.1.3). Genes: murI (GRAN_2565, A0A4Q0T175)
  L-glutamate = D-glutamate [RHEA:12813]
Member: UDP-N-acetylmuramoyl-L-alanine--D-glutamate ligase (EC 6.3.2.9). Genes: murD (GRAN_4282, A0A4Q0SZU7)
  UDP-N-acetyl-alpha-D-muramoyl-L-alanine + D-glutamate + ATP = UDP-N-acetyl-alpha-D-muramoyl-L-alanyl-D-glutamate + ADP + phosphate + H(+) [RHEA:16429]
Member: UDP-N-acetylglucosamine 1-carboxyvinyltransferase (EC 2.5.1.7). Genes: murA (GRAN_2776, A0A4Q0T1Y2)
  phosphoenolpyruvate + UDP-N-acetyl-alpha-D-glucosamine = UDP-N-acetyl-3-O-(1-carboxyvinyl)-alpha-D-glucosamine + phosphate [RHEA:18681]
Member: UDP-N-acetylmuramate--L-alanine ligase (EC 6.3.2.8). Genes: murC (GRAN_4001, A0A4Q0SVS2)
  UDP-N-acetyl-alpha-D-muramate + L-alanine + ATP = UDP-N-acetyl-alpha-D-muramoyl-L-alanine + ADP + phosphate + H(+) [RHEA:23372]
Member: UDP-N-acetylmuramoyl-L-alanyl-D-glutamate--2,6-diaminopimelate ligase (EC 6.3.2.13). Genes: murE (GRAN_0630, A0A4Q0T457)
  UDP-N-acetyl-alpha-D-muramoyl-L-alanyl-D-glutamate + meso-2,6-diaminopimelate + ATP = UDP-N-acetyl-alpha-D-muramoyl-L-alanyl-gamma-D-glutamyl-meso-2,6-diaminopimelate + ADP + phosphate + H(+) [RHEA:23676]
Member: peptidoglycan glycosyltransferase (EC 2.4.99.28). Genes: rodA (GRAN_0883, A0A4Q0T1W2)
  [GlcNAc-(1->4)-Mur2Ac(oyl-L-Ala-gamma-D-Glu-L-Lys-D-Ala-D-Ala)](n)-di-trans,octa-cis-undecaprenyl diphosphate + beta-D-GlcNAc-(1->4)-Mur2Ac(oyl-L-Ala-gamma-D-Glu-L-Lys-D-Ala-D-Ala)-di-trans,octa-cis-undecaprenyl diphosphate = [GlcNAc-(1->4)-Mur2Ac(oyl-L-Ala-gamma-D-Glu-L-Lys-D-Ala-D-Ala)](n+1)-di-trans,octa-cis-undecaprenyl diphosphate + di-trans,octa-cis-undecaprenyl diphosphate + H(+) [RHEA:23708]
Member: UDP-N-acetylmuramoyl-tripeptide--D-alanyl-D-alanine ligase (EC 6.3.2.10). Genes: murF (GRAN_0629, A0A4Q0T5P6)
  D-alanyl-D-alanine + UDP-N-acetyl-alpha-D-muramoyl-L-alanyl-gamma-D-glutamyl-meso-2,6-diaminopimelate + ATP = UDP-N-acetyl-alpha-D-muramoyl-L-alanyl-gamma-D-glutamyl-meso-2,6-diaminopimeloyl-D-alanyl-D-alanine + ADP + phosphate + H(+) [RHEA:28374]
Member: phospho-N-acetylmuramoyl-pentapeptide-transferase (EC 2.7.8.13). Genes: mraY (GRAN_4280, A0A4Q0T189)
  UDP-N-acetyl-alpha-D-muramoyl-L-alanyl-gamma-D-glutamyl-meso-2,6-diaminopimeloyl-D-alanyl-D-alanine + di-trans,octa-cis-undecaprenyl phosphate = di-trans,octa-cis-undecaprenyl diphospho-N-acetyl-alpha-D-muramoyl-L-alanyl-D-glutamyl-meso-2,6-diaminopimeloyl-D-alanyl-D-alanine + UMP [RHEA:28386]
Member: undecaprenyldiphospho-muramoylpentapeptide beta-N-acetylglucosaminyltransferase (EC 2.4.1.227). Genes: murG (GRAN_4284, A0A4Q0SYV9)
  di-trans,octa-cis-undecaprenyl diphospho-N-acetyl-alpha-D-muramoyl-L-alanyl-D-glutamyl-meso-2,6-diaminopimeloyl-D-alanyl-D-alanine + UDP-N-acetyl-alpha-D-glucosamine = di-trans,octa-cis-undecaprenyl diphospho-[N-acetyl-alpha-D-glucosaminyl-(1->4)]-N-acetyl-alpha-D-muramoyl-L-alanyl-D-glutamyl-meso-2,6-diaminopimeloyl-D-alanyl-D-alanine + UDP + H(+) [RHEA:31227]
Other members. Genes: GRAN_1885 (A0A4Q0T4B7)
